Protein translocation > nucleus > nuclear pore complex (NPC) > central subcomplex > nucleoporin (NUP62)
Marchantia polymorpha, MapMan bin assignment (MapMan store resource 538)

Identifier: 23.5.1.6.2
Parent bin: Protein translocation > nucleus > nuclear pore complex (NPC) > central subcomplex

Genes assigned to this bin (1):
- mapoly0005s0221
